Lipopolysaccharide biosynthesis in Allofranklinella schreckenbergeri

Class: Bacterial outer membrane biogenesis. Proteins placed by automatic annotation (unreviewed entries).

Member: 3-deoxy-8-phosphooctulonate synthase (EC 2.5.1.55). Genes: kdsA (EBQ25_01090, A0A3M6QIL0)
  D-arabinose 5-phosphate + phosphoenolpyruvate + H2O = 3-deoxy-alpha-D-manno-2-octulosonate-8-phosphate + phosphate [RHEA:14053]
